CDP-diacylglycerol biosynthesis in Scopus umbretta

Class: Phospholipid metabolism. Proteins placed by automatic annotation (unreviewed entries).

Sub-pathway: CDP-diacylglycerol from sn-glycerol 3-phosphate
Step 3 of 3: phosphatidate cytidylyltransferase (EC 2.7.7.41). Genes: Cds2 (SCOUMB_R01817, A0A7L4HW47)
  a 1,2-diacyl-sn-glycero-3-phosphate + CTP + H(+) = a CDP-1,2-diacyl-sn-glycerol + diphosphate [RHEA:16229]
  1,2-di-(5Z,8Z,11Z,14Z)-eicosatetraenoyl-sn-glycero-3-phosphate + CTP + H(+) = 1,2-di-(5Z,8Z,11Z,14Z-eicosatetraenoyl)-sn-glycero-3-cytidine-5'-diphosphate + diphosphate [RHEA:45656]
  1-octadecanoyl-2-(4Z,7Z,10Z,13Z,16Z,19Z-docosahexaenoyl)-sn-glycero-3-phosphate + CTP + H(+) = 1-octadecanoyl-2-(4Z,7Z,10Z,13Z,16Z,19Z-docosahexaenoyl)-sn-glycero-3-cytidine-5'-diphosphate + diphosphate [RHEA:45668]
  1-octadecanoyl-2-(5Z,8Z,11Z,14Z-eicosatetraenoyl)-sn-glycero-3-phosphate + CTP + H(+) = 1-octadecanoyl-2-(5Z,8Z,11Z,14Z-eicosatetraenoyl)-sn-glycero-3-cytidine-5'-diphosphate + diphosphate [RHEA:45648]
  1-octadecanoyl-2-(9Z-octadecenoyl)-sn-glycero-3-phosphate + CTP + H(+) = 1-octadecanoyl-2-(9Z-octadecenoyl)-sn-glycero-3-cytidine-5'-diphosphate + diphosphate [RHEA:45664]
  1-hexadecanoyl-2-(5Z,8Z,11Z,14Z-eicosatetraenoyl)-sn-glycero-3-phosphate + CTP + H(+) = 1-hexadecanoyl-2-(5Z,8Z,11Z,14Z-eicosatetraenoyl)-sn-glycero-3-cytidine-5'-diphosphate + diphosphate [RHEA:45652]
  1,2-di-(9Z,12Z-octadecadienoyl)-sn-glycero-3-phosphate + CTP + H(+) = 1,2-di-(9Z,12Z-octadecadienoyl)-sn-glycero-3-cytidine-5'-diphosphate + diphosphate [RHEA:45672]
  1,2-di-(9Z-octadecenoyl)-sn-glycero-3-phosphate + CTP + H(+) = 1,2-di-(9Z-octadecenoyl)-sn-glycero-3-cytidine-5'-diphosphate + diphosphate [RHEA:45676]
  1-octadecanoyl-2-(9Z,12Z-octadecadienoyl)-sn-glycero-3-phosphate + CTP + H(+) = 1-octadecanoyl-2-(9Z,12Z-octadecadienoyl)-sn-glycero-3-cytidine-5'-diphosphate + diphosphate [RHEA:45660]
Step 3 of 3: phosphatidate cytidylyltransferase (EC 2.7.7.41). Genes: Cds1 (SCOUMB_R04442, A0A7L4HNI9)
  a 1,2-diacyl-sn-glycero-3-phosphate + CTP + H(+) = a CDP-1,2-diacyl-sn-glycerol + diphosphate [RHEA:16229]
  1-octadecanoyl-2-(4Z,7Z,10Z,13Z,16Z,19Z-docosahexaenoyl)-sn-glycero-3-phosphate + CTP + H(+) = 1-octadecanoyl-2-(4Z,7Z,10Z,13Z,16Z,19Z-docosahexaenoyl)-sn-glycero-3-cytidine-5'-diphosphate + diphosphate [RHEA:45668]
  1,2-di-(5Z,8Z,11Z,14Z)-eicosatetraenoyl-sn-glycero-3-phosphate + CTP + H(+) = 1,2-di-(5Z,8Z,11Z,14Z-eicosatetraenoyl)-sn-glycero-3-cytidine-5'-diphosphate + diphosphate [RHEA:45656]
  1,2-di-(9Z-octadecenoyl)-sn-glycero-3-phosphate + CTP + H(+) = 1,2-di-(9Z-octadecenoyl)-sn-glycero-3-cytidine-5'-diphosphate + diphosphate [RHEA:45676]
  1-hexadecanoyl-2-(5Z,8Z,11Z,14Z-eicosatetraenoyl)-sn-glycero-3-phosphate + CTP + H(+) = 1-hexadecanoyl-2-(5Z,8Z,11Z,14Z-eicosatetraenoyl)-sn-glycero-3-cytidine-5'-diphosphate + diphosphate [RHEA:45652]
  1-octadecanoyl-2-(9Z-octadecenoyl)-sn-glycero-3-phosphate + CTP + H(+) = 1-octadecanoyl-2-(9Z-octadecenoyl)-sn-glycero-3-cytidine-5'-diphosphate + diphosphate [RHEA:45664]
  1-octadecanoyl-2-(9Z,12Z-octadecadienoyl)-sn-glycero-3-phosphate + CTP + H(+) = 1-octadecanoyl-2-(9Z,12Z-octadecadienoyl)-sn-glycero-3-cytidine-5'-diphosphate + diphosphate [RHEA:45660]
  1,2-di-(9Z,12Z-octadecadienoyl)-sn-glycero-3-phosphate + CTP + H(+) = 1,2-di-(9Z,12Z-octadecadienoyl)-sn-glycero-3-cytidine-5'-diphosphate + diphosphate [RHEA:45672]
  1-octadecanoyl-2-(5Z,8Z,11Z,14Z-eicosatetraenoyl)-sn-glycero-3-phosphate + CTP + H(+) = 1-octadecanoyl-2-(5Z,8Z,11Z,14Z-eicosatetraenoyl)-sn-glycero-3-cytidine-5'-diphosphate + diphosphate [RHEA:45648]

Not placed at a step:
Other members. Genes: Tamm41 (SCOUMB_R12202, A0A7L4HXB6)
